N(7)-methylguanine-tRNA biosynthesis in Corynebacterium falsenii

Class: tRNA modification. Proteins placed by automatic annotation (unreviewed entries).

Member: tRNA (guanine(46)-N(7))-methyltransferase (EC 2.1.1.33). Genes: trmB (D3M95_08385, A0A418Q5U1)
  guanosine(46) in tRNA + S-adenosyl-L-methionine = N(7)-methylguanosine(46) in tRNA + S-adenosyl-L-homocysteine [RHEA:42708]
